Tricarboxylic acid cycle in Streptomyces klenkii

Class: Carbohydrate metabolism. Proteins placed by automatic annotation (unreviewed entries).

Sub-pathway: isocitrate from oxaloacetate
Step 1 of 2: citrate synthase (unknown stereospecificity) (EC 2.3.3.16); citrate (Si)-synthase (EC 2.3.3.1). Genes: D7231_29850 (A0A3B0ARF8), D7231_23960 (A0A3B0AZM0), D7231_15315 (A0A3B0BJU5)
  oxaloacetate + acetyl-CoA + H2O = citrate + CoA + H(+) [RHEA:16845]
Step 2 of 2: aconitate hydratase (EC 4.2.1.3). Genes: acnA (D7231_14680, A0A3B0BK68)
  citrate = D-threo-isocitrate [RHEA:10336]

Sub-pathway: succinyl-CoA from 2-oxoglutarate (dehydrogenase route)
Step 1 of 1: dihydrolipoyllysine-residue succinyltransferase (EC 2.3.1.61); oxoglutarate dehydrogenase (succinyl-transferring) (EC 1.2.4.2); 2-oxoglutarate decarboxylase (EC 4.1.1.71); 2-hydroxy-3-oxoadipate synthase (EC 2.2.1.5). Genes: D7231_05070 (A0A3B0BSW6)
  N(6)-[(R)-dihydrolipoyl]-L-lysyl-[protein] + succinyl-CoA = N(6)-[(R)-S(8)-succinyldihydrolipoyl]-L-lysyl-[protein] + CoA [RHEA:15213]
  N(6)-[(R)-lipoyl]-L-lysyl-[protein] + 2-oxoglutarate + H(+) = N(6)-[(R)-S(8)-succinyldihydrolipoyl]-L-lysyl-[protein] + CO2 [RHEA:12188]
  2-oxoglutarate + H(+) = succinate semialdehyde + CO2 [RHEA:10524]
  glyoxylate + 2-oxoglutarate + H(+) = 2-hydroxy-3-oxoadipate + CO2 [RHEA:14341]

Sub-pathway: succinate from succinyl-CoA (ligase route)
Step 1 of 1: succinate--CoA ligase (ADP-forming) (EC 6.2.1.5); succinate--CoA ligase (GDP-forming) (EC 6.2.1.4). Genes: sucC (D7231_20455, A0A3B0BDV8), sucD (D7231_20450, A0A3B0BE03)
  succinate + ATP + CoA = succinyl-CoA + ADP + phosphate [RHEA:17661]
  GTP + succinate + CoA = succinyl-CoA + GDP + phosphate [RHEA:22120]

Sub-pathway: fumarate from succinate (eukaryal route)
Step 1 of 1: succinate dehydrogenase (EC 1.3.5.1). Genes: D7231_20260 (A0A3B0B969)
  a quinone + succinate = fumarate + a quinol [RHEA:40523]

Sub-pathway: (S)-malate from fumarate
Step 1 of 1: fumarate hydratase (EC 4.2.1.2). Genes: fumC (D7231_03870, A0A3B0BS82)
  (S)-malate = fumarate + H2O [RHEA:12460]

Not placed at a step:
Other members. Genes: D7231_20785 (A0A3B0B995), D7231_15320 (A0A3B0BHR5)
